Organism: Geobacter metallireducens GS-15, genome GCF_000012925.1 (Thermodesulfobacteriota); 6 of 37 orthologous groups of one pathway present.

- FlgN, Flagellar biosynthesis/type III secretory pathway chaperone FlgN (COG3418): GMET_RS02185 (WP_004512409.1, 165 aa)
- MltE, Lytic murein transglycosylase or regulatory protein (may contain LysM/invasin domain), includes type III secretion system proteins IagB/IpgF/YsaH (COG0741): GMET_RS06935 (WP_004513131.1, 719 aa), GMET_RS09865 (WP_004511891.1, 203 aa), GMET_RS12490 (WP_011366060.1, 215 aa), GMET_RS12835 (WP_004513478.1, 499 aa), GMET_RS16355 (WP_004512700.1, 257 aa)
- SctL, Flagellar biosynthesis/Type III secretion system stator protein FliH/YscL/OrgB/HrpE, SctL family (COG1317): GMET_RS15590 (WP_004514285.1, 304 aa)
- SctN, Flagellar biosynthesis/Type III secretion system ATPase FliI/YscN/InvC/EscN, SctN family (COG1157): GMET_RS15585 (WP_035468938.1, 441 aa)
- SctQ, Flagellar biosynthesis/Type III secretion system protein FliN/YscQ/SpaO/HrcQ, SctQ family (COG1886): GMET_RS15535 (WP_004514553.1, 101 aa)
- YlqH, Type III secretion system substrate exporter, FlhB-like (COG2257): GMET_RS15840 (WP_004513877.1, 94 aa)
Not found in this genome: LcrH (COG6021), LcrQ (COG6030), SctA (COG6009), SctB (COG6010), SctD (COG6011), SctE (COG5613), SctF (COG6012), SctG (COG3126), SctI (COG6013), SctJ (COG4669), SctK (COG6014), SctO (COG6015), SctP (COG6016), SctR (COG4790), SctS (COG4794), SctT (COG4791), SctU (COG4792), SctV (COG4789), SctW (COG6017), SycN (COG6023), TyeA (COG6024), YopE (COG6025), YopH (COG5599), YopM (COG4886), YopP (COG6026), YopR (COG6028), YopT (COG6029), YscB (COG6020), YscE (COG6019), YscG (COG6018), YscX (COG6022)

Pathway or system: Type III secretion system.
